alpha-Linolenic acid metabolism - Micromonospora tulbaghiae
KEGG pathway mtua00592
Organism: Micromonospora tulbaghiae (Prokaryotes > Bacteria > Actinomycetota > Micromonospora)
Derived from the reference map by orthology, which does not show that the pathway is active here.
Class: Metabolism > Lipid metabolism

[Reactions]
  OPC8-CoA => trans-2-Enoyl-OPC8-CoA. OPC8-CoA + FAD <=> trans-2-Enoyl-OPC8-CoA + FADH2 (R07888, EC 1.3.3.6). Catalysed by acyl-CoA oxidase: CSH63_06320.
  3-Oxo-OPC8-CoA => OPC6-CoA. OPC6-CoA + Acetyl-CoA <=> CoA + 3-Oxo-OPC8-CoA (R07891, EC 2.3.1.16). Catalysed by acetyl-CoA acyltransferase: CSH63_16170, CSH63_26800.
  OPC6-CoA => trans-2-Enoyl-OPC6-CoA. OPC6-CoA + FAD <=> trans-2-Enoyl-OPC6-CoA + FADH2 (R07892, EC 1.3.3.6). Catalysed by acyl-CoA oxidase: CSH63_06320.
  3-Oxo-OPC6-CoA => OPC4-CoA. OPC4-CoA + Acetyl-CoA <=> CoA + 3-Oxo-OPC6-CoA (R07895, EC 2.3.1.16). Catalysed by acetyl-CoA acyltransferase: CSH63_16170, CSH63_26800.
  OPC4-CoA => trans-2-Enoyl-OPC4-CoA. OPC4-CoA + FAD <=> trans-2-Enoyl-OPC4-CoA + FADH2 (R07896, EC 1.3.3.6). Catalysed by acyl-CoA oxidase: CSH63_06320.
  3-Oxo-OPC4-CoA => (+)-7-Isojasmonic acid CoA. (+)-7-Isojasmonic acid CoA + Acetyl-CoA <=> CoA + 3-Oxo-OPC4-CoA (R07899, EC 2.3.1.16). Catalysed by acetyl-CoA acyltransferase: CSH63_16170, CSH63_26800.
